EMBL GEMs Pseudosphingobacterium domesticum DSM 18733: Lipids
Organism: Pseudosphingobacterium domesticum DSM 18733
6 reactions and 5 genes.
The model file names no subsystems; reactions are grouped by the subsystem or pathway that their identifiers have in BiGG, VMH, KEGG or MetaCyc, so a group may be only a fragment of its pathway.

1. Acetyl CoA C acyltransferase  decanoyl CoA, EC 2.3.1.16
   Acetyl-CoA + Decanoyl CoA ⇌ 3-Oxododecanoyl-CoA + CoA  (cytosol)
   Genes: WP_093333036.1

2. Acetyl CoA C acyltransferase  dodecanoyl CoA
   Acetyl-CoA + Dodecanoyl CoA n C120CoA ⇌ 3-Oxotetradecanoyl-CoA + CoA  (cytosol)
   Genes: WP_093333036.1

3. Acyl CoA dehydrogenase  2 methylbutnoyl CoA, EC 1.3.99.2
   O2 + 2 2-Methylbutanoyl-CoA → 2 H2O + 2 Trans-2-Methylbut-2-enoyl-CoA  (cytosol)
   Genes: WP_093327260.1 or WP_093333040.1

4. Acyl CoA dehydrogenase  decanoyl CoA, EC 1.1.1, 1.3.99.3
   NAD+ + Decanoyl CoA ⇌ Trans-Dec-2-enoyl-CoA + H+ + NADH  (cytosol)
   Genes: WP_093327260.1 or WP_093328873.1

5. Acyl CoA dehydrogenase  dodecanoyl CoA
   NAD+ + Dodecanoyl CoA n C120CoA ⇌ H+ + NADH + Trans Dodec 2 enoyl CoA  (cytosol)
   Genes: WP_093327260.1 or WP_093328873.1

6. 3 hydroxyacyl CoA dehydrogenase
   NAD+ + 3-Hydroxy-2-methylpropanoate → H+ + NADH + S Methylmalonate semialdehyde  (cytosol)
   Genes: WP_093333032.1

Genes: WP_093333036.1, WP_093327260.1, WP_093333040.1, WP_093328873.1, WP_093333032.1